Pathway: Citrate cycle (TCA cycle) - Arachis hypogaea (peanut)
KEGG pathway ahf00020
Organism: Arachis hypogaea (peanut) (Eukaryotes > Plants > Eudicots > Pea family)
Projected from a reference pathway through KEGG orthologs, so not all of it need apply to this organism.
Class: Metabolism > Carbohydrate metabolism

The citrate cycle (TCA cycle, Krebs cycle) is an important aerobic pathway for the final steps of the oxidation of carbohydrates and fatty acids. The cycle starts with acetyl-CoA, the activated form of acetate, derived from glycolysis and pyruvate oxidation for carbohydrates and from beta oxidation of fatty acids. The two-carbon acetyl group in acetyl-CoA is transferred to the four-carbon compound of oxaloacetate to form the six-carbon compound of citrate. In a series of reactions two carbons in citrate are oxidized to CO2 and the reaction pathway supplies NADH for use in the oxidative phosphorylation and other metabolic processes. The pathway also supplies important precursor metabolites including 2-oxoglutarate. At the end of the cycle the remaining four-carbon part is transformed back to oxaloacetate. According to the genome sequence data, many organisms seem to lack genes for the full cycle, but contain genes for specific segments.

Citrate cycle (TCA cycle, Krebs cycle) (module M00009, complete in this genome):
1. Acetyl-CoA + Oxaloacetate <=> Citrate. Citrate + CoA <=> Acetyl-CoA + H2O + Oxaloacetate (R00351, EC 2.3.3.1). Catalysed by citrate synthase: 112770988, 112795415, 112702017, 112719781, 112703011, 112765075.
2. Citrate <=> Isocitrate. Citrate <=> cis-Aconitate + H2O (R01325, EC 4.2.1.3). Catalysed by aconitate hydratase: 112747696, 112789603, 112771496, 112737529, 112800303, 112707003. Then: Isocitrate <=> cis-Aconitate + H2O (R01900, EC 4.2.1.3). Catalysed by aconitate hydratase: 112747696, 112789603, 112771496, 112737529, 112800303, 112707003. Alternatively: Citrate <=> Isocitrate (R01324, EC 4.2.1.3). Catalysed by aconitate hydratase: 112747696, 112789603, 112771496, 112737529, 112800303, 112707003.
3. Isocitrate => 2-Oxoglutarate. Isocitrate + NADP+ <=> Oxalosuccinate + NADPH + H+ (R01899, EC 1.1.1.42). Catalysed by isocitrate dehydrogenase: 112771957, 112751403, 112702582, 112703040, 112764704, 112801952. Then: Oxalosuccinate <=> 2-Oxoglutarate + CO2 (R00268, EC 1.1.1.42). Catalysed by isocitrate dehydrogenase: 112771957, 112751403, 112702582, 112703040, 112764704, 112801952. Alternatively: Isocitrate + NADP+ <=> 2-Oxoglutarate + CO2 + NADPH + H+ (R00267, EC 1.1.1.42). Catalysed by isocitrate dehydrogenase: 112771957, 112751403, 112702582, 112703040, 112764704, 112801952. Alternatively: Isocitrate + NAD+ <=> 2-Oxoglutarate + CO2 + NADH + H+ (R00709, EC 1.1.1.41). Catalysed by isocitrate dehydrogenase (NAD+): 112728964, 112709995, 112747664, 112772418, 112712808, 112712810, 112776788, 112777743, 112797153, 112703026, 112760462, 112800273, 112784123, 112765879, 112766266.
4. 2-Oxoglutarate + Enzyme N6-(lipoyl)lysine => [Dihydrolipoyllysine-residue succinyltransferase] S-succinyldihydrolipoyllysine. 2-Oxoglutarate + Thiamin diphosphate <=> 3-Carboxy-1-hydroxypropyl-ThPP + CO2 (R00621, EC 1.2.4.2). Catalysed by 2-oxoglutarate dehydrogenase E1 component: 112744858, 112744859, 112712294, 112776349, 112798147, 112798148. Then: 3-Carboxy-1-hydroxypropyl-ThPP + Enzyme N6-(lipoyl)lysine <=> [Dihydrolipoyllysine-residue succinyltransferase] S-succinyldihydrolipoyllysine + Thiamin diphosphate (R03316, EC 1.2.4.2). Catalysed by 2-oxoglutarate dehydrogenase E1 component: 112744858, 112744859, 112712294, 112776349, 112798147, 112798148. Alternatively: 2-Oxoglutarate + Enzyme N6-(lipoyl)lysine <=> [Dihydrolipoyllysine-residue succinyltransferase] S-succinyldihydrolipoyllysine + CO2 (R01700, EC 1.2.4.2). Catalysed by 2-oxoglutarate dehydrogenase E1 component: 112744858, 112744859, 112712294, 112776349, 112798147, 112798148.
5. [Dihydrolipoyllysine-residue succinyltransferase] S-succinyldihydrolipoyllysine <=> Succinyl-CoA + Enzyme N6-(dihydrolipoyl)lysine. Succinyl-CoA + Enzyme N6-(dihydrolipoyl)lysine <=> CoA + [Dihydrolipoyllysine-residue succinyltransferase] S-succinyldihydrolipoyllysine (R02570, EC 2.3.1.61). Catalysed by 2-oxoglutarate dehydrogenase E2 component (dihydrolipoamide succinyltransferase): 112751820, 112795926, 112701941, 112720976, 112741227, 112764089.
6. Enzyme N6-(dihydrolipoyl)lysine <=> Enzyme N6-(lipoyl)lysine. Enzyme N6-(dihydrolipoyl)lysine + NAD+ <=> Enzyme N6-(lipoyl)lysine + NADH + H+ (R07618, EC 1.8.1.4). Catalysed by dihydrolipoyl dehydrogenase: 112703358, 112723153, 112723227, 112723240.
7. Succinyl-CoA <=> Succinate. GTP + Succinate + CoA <=> GDP + Orthophosphate + Succinyl-CoA (R00432, EC 6.2.1.4). Catalysed by succinyl-CoA synthetase alpha subunit: 114927418, 112751504; succinyl-CoA synthetase beta subunit: 112740606, 112727102. Alternatively: ITP + Succinate + CoA <=> IDP + Orthophosphate + Succinyl-CoA (R00727, EC 6.2.1.4). Catalysed by succinyl-CoA synthetase alpha subunit: 114927418, 112751504; succinyl-CoA synthetase beta subunit: 112740606, 112727102.
8. Succinate <=> Fumarate. Quinone + Succinate <=> Hydroquinone + Fumarate (R02164, EC 1.3.5.1). Catalysed by succinate dehydrogenase (ubiquinone) flavoprotein subunit: 112749153, 112800700; succinate dehydrogenase (ubiquinone) iron-sulfur subunit: 112697258, 112755157, 112797690, 112744400; succinate dehydrogenase (ubiquinone) cytochrome b560 subunit: 112789604, 112737530; succinate dehydrogenase (ubiquinone) subunit 4: 112795578, 112702729, 112727261, 112740859, 112764339.
9. Fumarate <=> (S)-Malate. (S)-Malate <=> Fumarate + H2O (R01082, EC 4.2.1.2). Catalysed by fumarate hydratase, class II: 112720576, 112800903.
10. (S)-Malate <=> Oxaloacetate. (S)-Malate + NAD+ <=> Oxaloacetate + NADH + H+ (R00342, EC 1.1.1.37). Catalysed by malate dehydrogenase: 112711210, 112711212, 112735613, 112776382, 112776383, 112726743; malate dehydrogenase: 112728667, 112710233, 112748103, 112790043, 112791339, 112718423, 112737907, 112722502, 112800443.

Pyruvate oxidation, pyruvate => acetyl-CoA (module M00307, complete in this genome):
1. Pyruvate + Thiamin diphosphate => 2-(alpha-Hydroxyethyl)thiamine diphosphate. Pyruvate + Thiamin diphosphate <=> 2-(alpha-Hydroxyethyl)thiamine diphosphate + CO2 (R00014, EC 1.2.4.1). Catalysed by pyruvate dehydrogenase E1 component subunit alpha: 112695259, 112733985, 112750108, 112791853, 112734444, 112758560, 112726596, 112801018; pyruvate dehydrogenase E1 component subunit beta: 112710629, 112714326, 112792528, 112734764, 112776472, 112797447, 112783023, 112744078.
2. 2-(alpha-Hydroxyethyl)thiamine diphosphate + Enzyme N6-(lipoyl)lysine <=> [Dihydrolipoyllysine-residue acetyltransferase] S-acetyldihydrolipoyllysine + Thiamin diphosphate (R03270, EC 1.2.4.1). Catalysed by pyruvate dehydrogenase E1 component subunit alpha: 112695259, 112733985, 112750108, 112791853, 112734444, 112758560, 112726596, 112801018; pyruvate dehydrogenase E1 component subunit beta: 112710629, 112714326, 112792528, 112734764, 112776472, 112797447, 112783023, 112744078.
3. [Dihydrolipoyllysine-residue acetyltransferase] S-acetyldihydrolipoyllysine <=> Acetyl-CoA + Enzyme N6-(dihydrolipoyl)lysine. Acetyl-CoA + Enzyme N6-(dihydrolipoyl)lysine <=> CoA + [Dihydrolipoyllysine-residue acetyltransferase] S-acetyldihydrolipoyllysine (R02569, EC 2.3.1.12). Catalysed by pyruvate dehydrogenase E2 component (dihydrolipoyllysine-residue acetyltransferase): 112710461, 112711538, 112712103, 112712551, 112775659, 112775662, 112775881, 112780004.
  Alternative to steps 1-3: Pyruvate => Acetyl-CoA. Pyruvate + CoA + NAD+ <=> Acetyl-CoA + CO2 + NADH + H+ (R00209, EC 1.2.1.104). Catalysed by pyruvate dehydrogenase E1 component subunit alpha: 112695259, 112733985, 112750108, 112791853, 112734444, 112758560, 112726596, 112801018; pyruvate dehydrogenase E1 component subunit beta: 112710629, 112714326, 112792528, 112734764, 112776472, 112797447, 112783023, 112744078; dihydrolipoyl dehydrogenase: 112703358, 112723153, 112723227, 112723240; pyruvate dehydrogenase E2 component (dihydrolipoyllysine-residue acetyltransferase): 112710461, 112711538, 112712103, 112712551, 112775659, 112775662, 112775881, 112780004.
4. Enzyme N6-(dihydrolipoyl)lysine <=> Enzyme N6-(lipoyl)lysine. Reaction R07618 (112703358, 112723153, 112723227, 112723240), as in step 6 of module M00009.

Further reactions:
  Acetyl-CoA + Oxaloacetate <=> Citrate. ATP + Citrate + CoA <=> ADP + Orthophosphate + Acetyl-CoA + Oxaloacetate (R00352, EC 2.3.3.8). Catalysed by ATP citrate (pro-S)-lyase: 112695607, 112749995, 112772217, 112796325, 112703043, 112703240, 112758001, 112723172, 112741641, 112801138.
  Oxaloacetate => Phosphoenolpyruvate. ATP + Oxaloacetate <=> ADP + Phosphoenolpyruvate + CO2 (R00341, EC 4.1.1.49). Catalysed by phosphoenolpyruvate carboxykinase (ATP): 112747386, 112799999, 112706288, 112765975.

Compounds on the reference map, across all species:
Pyruvate; Acetyl-CoA; 2-Oxoglutarate; Oxaloacetate; Succinate; Thiamin diphosphate; Phosphoenolpyruvate; Succinyl-CoA; Fumarate; (S)-Malate; Citrate; Isocitrate; cis-Aconitate; 2-(alpha-Hydroxyethyl)thiamine diphosphate; Oxalosuccinate; 3-Carboxy-1-hydroxypropyl-ThPP; Enzyme N6-(lipoyl)lysine; Enzyme N6-(dihydrolipoyl)lysine; [Dihydrolipoyllysine-residue succinyltransferase] S-succinyldihydrolipoyllysine; [Dihydrolipoyllysine-residue acetyltransferase] S-acetyldihydrolipoyllysine

Modules complete in this genome:
  Citrate cycle, first carbon oxidation, oxaloacetate => 2-oxoglutarate (M00010)
  Citrate cycle, second carbon oxidation, 2-oxoglutarate => oxaloacetate (M00011)
  Gluconeogenesis, oxaloacetate => fructose-6P (M00003)
  Citrate cycle (TCA cycle, Krebs cycle) (M00009)
  Pyruvate oxidation, pyruvate => acetyl-CoA (M00307)

Related pathways:
  Glycolysis / Gluconeogenesis; Ascorbate and aldarate metabolism; Fatty acid biosynthesis; Fatty acid elongation; Fatty acid degradation; Oxidative phosphorylation; Arginine biosynthesis; Alanine, aspartate and glutamate metabolism; Valine, leucine and isoleucine degradation; Tyrosine metabolism; D-Amino acid metabolism; Glyoxylate and dicarboxylate metabolism
